# Fructose and mannose metabolism - Ureaplasma diversum
KEGG pathway ude00051
Organism: Ureaplasma diversum (Prokaryotes > Bacteria > Mycoplasmatota > Ureaplasma)
Derived from the reference map by orthology, which does not show that the pathway is active here.
Only part of this genome's gene assignments is listed here.
Class: Metabolism > Carbohydrate metabolism

Reactions:
* D-Mannose 6-phosphate <=> D-Mannose 1-phosphate (R01818, EC 5.4.2.8). Catalysed by phosphomannomutase: JM47_00205.
* D-Fructose 1,6-bisphosphate <=> D-Glyceraldehyde 3-phosphate. D-Fructose 1,6-bisphosphate <=> Glycerone phosphate + D-Glyceraldehyde 3-phosphate (R01068, EC 4.1.2.13). Catalysed by fructose-bisphosphate aldolase, class II: JM47_03755.
* D-Fructose 1-phosphate <=> Glycerone phosphate + D-Glyceraldehyde (R02568, EC 4.1.2.13). Catalysed by fructose-bisphosphate aldolase, class II: JM47_03755.
* D-Allose 6-phosphate <=> D-Allulose 6-phosphate (R09030, EC 5.3.1.6). Catalysed by ribose 5-phosphate isomerase B: JM47_00030.
